Pathway: Methane metabolism - Tamlana sp. s12
KEGG pathway tay00680
Organism: Tamlana sp. s12 (Prokaryotes > Bacteria > Bacteroidota > Tamlana)
Derived from the reference map by orthology, which does not show that the pathway is active here.
Class: Metabolism > Energy metabolism

## Formaldehyde assimilation, serine pathway (module M00346, partly present)
1) Glycine => L-Serine. 5,10-Methylenetetrahydrofolate + Glycine + H2O <=> Tetrahydrofolate + L-Serine (R00945, EC 2.1.2.1). Catalysed by glycine hydroxymethyltransferase: JJL45_08820.
2) L-Serine => Hydroxypyruvate. Reaction R00588. No gene is listed for this step.
3) Hydroxypyruvate => D-Glycerate. D-Glycerate + NAD+ <=> Hydroxypyruvate + NADH + H+ (R01388, EC 1.1.1.29). Catalysed by glycerate dehydrogenase: JJL45_11460.
4) D-Glycerate => 2-Phospho-D-glycerate. Reaction R08572. No gene is listed for this step.
5) 2-Phospho-D-glycerate <=> Phosphoenolpyruvate. 2-Phospho-D-glycerate <=> Phosphoenolpyruvate + H2O (R00658, EC 4.2.1.11). Catalysed by enolase 1/2/3: eno (JJL45_03155), eno (JJL45_05795).
6) Phosphoenolpyruvate => Oxaloacetate. Orthophosphate + Oxaloacetate <=> H2O + Phosphoenolpyruvate + CO2 (R00345, EC 4.1.1.31). Catalysed by phosphoenolpyruvate carboxylase: JJL45_01380.
7) Oxaloacetate => (S)-Malate. (S)-Malate + NAD+ <=> Oxaloacetate + NADH + H+ (R00342, EC 1.1.1.37). Catalysed by malate dehydrogenase: mdh (JJL45_05975).
8) (S)-Malate => L-Malyl-CoA. Reaction R01256. No gene is listed for this step.
9) L-Malyl-CoA => Glyoxylate. Reaction R00473. No gene is listed for this step.
10) Glyoxylate => Glycine. Reaction R00588. No gene is listed for this step.

## Serine biosynthesis, glycerate-3P => serine (module M00020, partly present)
1) 3-Phospho-D-glycerate => 3-Phosphonooxypyruvate. 3-Phospho-D-glycerate + NAD+ <=> 3-Phosphonooxypyruvate + NADH + H+ (R01513, EC 1.1.1.95). Catalysed by D-3-phosphoglycerate dehydrogenase / 2-oxoglutarate reductase: JJL45_01460, JJL45_08565.
2) 3-Phosphonooxypyruvate => O-Phospho-L-serine. O-Phospho-L-serine + 2-Oxoglutarate <=> 3-Phosphonooxypyruvate + L-Glutamate (R04173, EC 2.6.1.52). Catalysed by phosphoserine aminotransferase: serC (JJL45_08570).
3) O-Phospho-L-serine => L-Serine. Reaction R00582. No gene is listed for this step.

## Formaldehyde assimilation, xylulose monophosphate pathway (module M00344, partly present)
1) Formaldehyde => Glycerone. Reaction R01440. No gene is listed for this step.
2) Glycerone => Glycerone phosphate. Reaction R01011. No gene is listed for this step.
3) Glycerone phosphate <=> D-Fructose 1,6-bisphosphate. D-Fructose 1,6-bisphosphate <=> Glycerone phosphate + D-Glyceraldehyde 3-phosphate (R01068, EC 4.1.2.13). Catalysed by fructose-bisphosphate aldolase, class II: fbaA (JJL45_14810).
4) D-Fructose 1,6-bisphosphate => D-Fructose 6-phosphate. D-Fructose 1,6-bisphosphate + H2O <=> D-Fructose 6-phosphate + Orthophosphate (R00762, EC 3.1.3.11). Catalysed by fructose-1,6-bisphosphatase I: fbp (JJL45_01420).

## Further reactions
- Coenzyme M 7-mercaptoheptanoylthreonine-phosphate heterodisulfide => Coenzyme B + Coenzyme M. Coenzyme M 7-mercaptoheptanoylthreonine-phosphate heterodisulfide + Dihydromethanophenazine <=> Coenzyme B + Coenzyme M + Methanophenazine (R04540, EC 1.8.98.1). Catalysed by heterodisulfide reductase subunit D: JJL45_10035.
- Acetate <=> Acetyl phosphate. ATP + Acetate <=> ADP + Acetyl phosphate (R00315, EC 2.7.2.1). Catalysed by acetate kinase: JJL45_00075.
- Acetyl phosphate <=> Acetyl-CoA. Acetyl-CoA + Orthophosphate <=> CoA + Acetyl phosphate (R00230, EC 2.3.1.8). Catalysed by phosphate acetyltransferase: pta (JJL45_00070).
- Acetate <=> Acetyl-CoA. ATP + Acetate + CoA <=> AMP + Diphosphate + Acetyl-CoA (R00235, EC 6.2.1.1). Catalysed by acetyl-CoA synthetase: acs (JJL45_09650).
- (2R)-3-Sulfolactate => 3-Sulfopyruvate. (2R)-3-Sulfolactate + NAD+ <=> 3-Sulfopyruvate + NADH + H+ (R07136, EC 1.1.1.37). Catalysed by malate dehydrogenase: mdh.
- D-Fructose 6-phosphate => D-Fructose 1,6-bisphosphate. ATP + D-Fructose 6-phosphate <=> ADP + D-Fructose 1,6-bisphosphate (R00756, EC 2.7.1.11). Catalysed by 6-phosphofructokinase 1: pfkA (JJL45_09980); ATP-dependent phosphofructokinase / diphosphate-dependent phosphofructokinase: JJL45_04390.
- L-Serine => 5,10-Methylenetetrahydromethanopterin. L-Serine + 5,6,7,8-Tetrahydromethanopterin <=> 5,10-Methylenetetrahydromethanopterin + Glycine + H2O (R09099, EC 2.1.2.1). Catalysed by glycine hydroxymethyltransferase: JJL45_08820.
- 2-Phospho-D-glycerate <=> 3-Phospho-D-glycerate (R01518, EC 5.4.2.12). Catalysed by 2,3-bisphosphoglycerate-independent phosphoglycerate mutase: JJL45_06690.

## Other genes on the map
- [EC:1.8.98.1]
